RNA biosynthesis > RNA polymerase II-dependent transcription > transcription co-activation > SAGA complex > DUB histone deubiquitinating module > component SGF11
Actinidia chinensis, MapMan bin assignment (PLAZA 5.0)

Identifier: 15.3.4.3.2.1
Parent bin: RNA biosynthesis > RNA polymerase II-dependent transcription > transcription co-activation > SAGA complex > DUB histone deubiquitinating module

Genes assigned to this bin (3):
- Actinidia32626
- Actinidia02782
- Actinidia23218
